Organism: Ketogulonicigenium robustum. Proteins placed by automatic annotation (unreviewed entries).

Member: molybdopterin synthase (EC 2.8.1.12). Genes: moaE (BVG79_00372, A0A1W6NWT7)
  2 [molybdopterin-synthase sulfur-carrier protein]-C-terminal-Gly-aminoethanethioate + cyclic pyranopterin phosphate + H2O = molybdopterin + 2 [molybdopterin-synthase sulfur-carrier protein]-C-terminal Gly-Gly + 2 H(+) [RHEA:26333]
Member: molybdopterin molybdotransferase (EC 2.10.1.1). Genes: moeA (BVG79_00861, A0A1W6NYI2), moeA (BVG79_p1000120, A0A1W6P344)
  adenylyl-molybdopterin + molybdate = Mo-molybdopterin + AMP + H(+) [RHEA:35047]
Member: GTP 3',8-cyclase (EC 4.1.99.22). Genes: moaA (BVG79_01440, A0A1W6NZU8)
  GTP + AH2 + S-adenosyl-L-methionine = (8S)-3',8-cyclo-7,8-dihydroguanosine 5'-triphosphate + 5'-deoxyadenosine + L-methionine + A + H(+) [RHEA:49576]
Member: cyclic pyranopterin monophosphate synthase (EC 4.6.1.17). Genes: moaC (BVG79_00862, A0A1W6NYB9)
  (8S)-3',8-cyclo-7,8-dihydroguanosine 5'-triphosphate = cyclic pyranopterin phosphate + diphosphate [RHEA:49580]
Other members. Genes: moaB (BVG79_00218, A0A1W6NWE1)

Pathway: molybdopterin biosynthesis (cofactor biosynthesis) in Ketogulonicigenium robustum.
